Dimethylallyl diphosphate biosynthesis in Candidatus Phycosocius bacilliformis

Class: Isoprenoid biosynthesis. Proteins placed by automatic annotation (unreviewed entries).

Sub-pathway: dimethylallyl diphosphate from (2E)-4-hydroxy-3-methylbutenyl diphosphate
Step 1 of 1: 4-hydroxy-3-methylbut-2-enyl diphosphate reductase (EC 1.17.7.4). Genes: ispH (PbB2_01043, A0A2P2E8J1)
  isopentenyl diphosphate + 2 oxidized [2Fe-2S]-[ferredoxin] + H2O = (2E)-4-hydroxy-3-methylbut-2-enyl diphosphate + 2 reduced [2Fe-2S]-[ferredoxin] + 2 H(+) [RHEA:24488]
  dimethylallyl diphosphate + 2 oxidized [2Fe-2S]-[ferredoxin] + H2O = (2E)-4-hydroxy-3-methylbut-2-enyl diphosphate + 2 reduced [2Fe-2S]-[ferredoxin] + 2 H(+) [RHEA:24825]

Not placed at a step:
Other members. Genes: idi (PbB2_00520, A0A2P2E728)
